Fatty acid degradation - Xenia sp. Carnegie-2017 (soft corals)
KEGG pathway xen00071
Organism: Xenia sp. Carnegie-2017 (soft corals) (Eukaryotes > Animals > other Eumetazoa > Cnidarians)
Derived from the reference map by orthology, which does not show that the pathway is active here.
Only part of this genome's gene assignments is listed here.
Class: Metabolism > Lipid metabolism

## beta-Oxidation (module M00087, complete in this genome)
Step 1: Palmitoyl-CoA => trans-Hexadec-2-enoyl-CoA. Palmitoyl-CoA + FAD <=> trans-Hexadec-2-enoyl-CoA + FADH2 (R01279, EC 1.3.3.6, 1.3.8.7, 1.3.8.9). Catalysed by acyl-CoA oxidase: 124434946, 124438918, 124452833; acyl-CoA dehydrogenase: 124439515; very long chain acyl-CoA dehydrogenase: 124446405.
Step 2: trans-Hexadec-2-enoyl-CoA <=> (S)-3-Hydroxyhexadecanoyl-CoA. (S)-3-Hydroxyhexadecanoyl-CoA <=> trans-Hexadec-2-enoyl-CoA + H2O (R04738, EC 4.2.1.17). Catalysed by enoyl-CoA hydratase: 124447800; enoyl-CoA hydratase / long-chain 3-hydroxyacyl-CoA dehydrogenase: 124450357.
Step 3: (S)-3-Hydroxyhexadecanoyl-CoA <=> 3-Oxopalmitoyl-CoA. (S)-3-Hydroxyhexadecanoyl-CoA + NAD+ <=> 3-Oxopalmitoyl-CoA + NADH + H+ (R04737, EC 1.1.1.211, 1.1.1.35). Catalysed by 3-hydroxyacyl-CoA dehydrogenase: 124459603; enoyl-CoA hydratase / long-chain 3-hydroxyacyl-CoA dehydrogenase: 124450357.
Step 4: 3-Oxopalmitoyl-CoA <=> Tetradecanoyl-CoA + Acetyl-CoA. Tetradecanoyl-CoA + Acetyl-CoA <=> CoA + 3-Oxopalmitoyl-CoA (R03991, EC 2.3.1.16). Catalysed by acetyl-CoA acyltransferase 2: 124452550; acetyl-CoA acyltransferase: 124450739.
Step 5: Tetradecanoyl-CoA => trans-Tetradec-2-enoyl-CoA. Tetradecanoyl-CoA + FAD <=> trans-Tetradec-2-enoyl-CoA + FADH2 (R03990, EC 1.3.3.6, 1.3.8.7, 1.3.8.9). Catalysed by acyl-CoA oxidase: 124434946, 124438918, 124452833; acyl-CoA dehydrogenase: 124439515; very long chain acyl-CoA dehydrogenase: 124446405.
Step 6: trans-Tetradec-2-enoyl-CoA <=> (S)-3-Hydroxytetradecanoyl-CoA. (S)-3-Hydroxytetradecanoyl-CoA <=> trans-Tetradec-2-enoyl-CoA + H2O (R04740, EC 4.2.1.17). Catalysed by enoyl-CoA hydratase: 124447800; enoyl-CoA hydratase / long-chain 3-hydroxyacyl-CoA dehydrogenase: 124450357.
Step 7: (S)-3-Hydroxytetradecanoyl-CoA <=> 3-Oxotetradecanoyl-CoA. (S)-3-Hydroxytetradecanoyl-CoA + NAD+ <=> 3-Oxotetradecanoyl-CoA + NADH (R04739, EC 1.1.1.211, 1.1.1.35). Catalysed by 3-hydroxyacyl-CoA dehydrogenase: 124459603; enoyl-CoA hydratase / long-chain 3-hydroxyacyl-CoA dehydrogenase: 124450357.
Step 8: 3-Oxotetradecanoyl-CoA <=> Lauroyl-CoA + Acetyl-CoA. Lauroyl-CoA + Acetyl-CoA <=> CoA + 3-Oxotetradecanoyl-CoA (R03858, EC 2.3.1.16). Catalysed by acetyl-CoA acyltransferase 2: 124452550; acetyl-CoA acyltransferase: 124450739.
Step 9: Lauroyl-CoA => 2-trans-Dodecenoyl-CoA. Lauroyl-CoA + FAD <=> 2-trans-Dodecenoyl-CoA + FADH2 (R03857, EC 1.3.3.6, 1.3.8.7). Catalysed by acyl-CoA oxidase: 124434946, 124438918, 124452833; acyl-CoA dehydrogenase: 124439515.
Step 10: 2-trans-Dodecenoyl-CoA <=> (S)-3-Hydroxydodecanoyl-CoA. (S)-3-Hydroxydodecanoyl-CoA <=> 2-trans-Dodecenoyl-CoA + H2O (R04170, EC 4.2.1.17). Catalysed by enoyl-CoA hydratase: 124447800; enoyl-CoA hydratase / long-chain 3-hydroxyacyl-CoA dehydrogenase: 124450357.
Step 11: (S)-3-Hydroxydodecanoyl-CoA <=> 3-Oxododecanoyl-CoA. (S)-3-Hydroxydodecanoyl-CoA + NAD+ <=> 3-Oxododecanoyl-CoA + NADH + H+ (R04741, EC 1.1.1.211, 1.1.1.35). Catalysed by 3-hydroxyacyl-CoA dehydrogenase: 124459603; enoyl-CoA hydratase / long-chain 3-hydroxyacyl-CoA dehydrogenase: 124450357.
Step 12: 3-Oxododecanoyl-CoA <=> Decanoyl-CoA + Acetyl-CoA. Decanoyl-CoA + Acetyl-CoA <=> CoA + 3-Oxododecanoyl-CoA (R04742, EC 2.3.1.16). Catalysed by acetyl-CoA acyltransferase 2: 124452550; acetyl-CoA acyltransferase: 124450739.
Step 13: Decanoyl-CoA => trans-Dec-2-enoyl-CoA. Decanoyl-CoA + FAD <=> trans-Dec-2-enoyl-CoA + FADH2 (R04754, EC 1.3.3.6, 1.3.8.7). Catalysed by acyl-CoA oxidase: 124434946, 124438918, 124452833; acyl-CoA dehydrogenase: 124439515.
Step 14: trans-Dec-2-enoyl-CoA <=> (S)-Hydroxydecanoyl-CoA. (S)-Hydroxydecanoyl-CoA <=> trans-Dec-2-enoyl-CoA + H2O (R04744, EC 4.2.1.17). Catalysed by enoyl-CoA hydratase: 124447800; enoyl-CoA hydratase / long-chain 3-hydroxyacyl-CoA dehydrogenase: 124450357.
Step 15: (S)-Hydroxydecanoyl-CoA <=> 3-Oxodecanoyl-CoA. (S)-Hydroxydecanoyl-CoA + NAD+ <=> 3-Oxodecanoyl-CoA + NADH + H+ (R04743, EC 1.1.1.211, 1.1.1.35). Catalysed by 3-hydroxyacyl-CoA dehydrogenase: 124459603; enoyl-CoA hydratase / long-chain 3-hydroxyacyl-CoA dehydrogenase: 124450357.
Step 16: 3-Oxodecanoyl-CoA <=> Octanoyl-CoA + Acetyl-CoA. Octanoyl-CoA + Acetyl-CoA <=> CoA + 3-Oxodecanoyl-CoA (R03778, EC 2.3.1.16). Catalysed by acetyl-CoA acyltransferase 2: 124452550; acetyl-CoA acyltransferase: 124450739.
Step 17: Octanoyl-CoA => trans-Oct-2-enoyl-CoA. Octanoyl-CoA + FAD <=> trans-Oct-2-enoyl-CoA + FADH2 (R03777, EC 1.3.3.6, 1.3.8.7). Catalysed by acyl-CoA oxidase: 124434946, 124438918, 124452833; acyl-CoA dehydrogenase: 124439515.
Step 18: trans-Oct-2-enoyl-CoA <=> (S)-3-Hydroxyoctanoyl-CoA. (S)-3-Hydroxyoctanoyl-CoA <=> trans-Oct-2-enoyl-CoA + H2O (R04746, EC 4.2.1.17). Catalysed by enoyl-CoA hydratase: 124447800; enoyl-CoA hydratase / long-chain 3-hydroxyacyl-CoA dehydrogenase: 124450357.
Step 19: (S)-3-Hydroxyoctanoyl-CoA <=> 3-Oxooctanoyl-CoA. (S)-3-Hydroxyoctanoyl-CoA + NAD+ <=> 3-Oxooctanoyl-CoA + NADH + H+ (R04745, EC 1.1.1.211, 1.1.1.35). Catalysed by 3-hydroxyacyl-CoA dehydrogenase: 124459603; enoyl-CoA hydratase / long-chain 3-hydroxyacyl-CoA dehydrogenase: 124450357.
Step 20: 3-Oxooctanoyl-CoA <=> Hexanoyl-CoA + Acetyl-CoA. Hexanoyl-CoA + Acetyl-CoA <=> CoA + 3-Oxooctanoyl-CoA (R04747, EC 2.3.1.16). Catalysed by acetyl-CoA acyltransferase 2: 124452550; acetyl-CoA acyltransferase: 124450739.
Step 21: Hexanoyl-CoA => trans-Hex-2-enoyl-CoA. Hexanoyl-CoA + FAD <=> trans-Hex-2-enoyl-CoA + FADH2 (R04751, EC 1.3.3.6, 1.3.8.1, 1.3.8.5, 1.3.8.7). Catalysed by acyl-CoA oxidase: 124434946, 124438918, 124452833; butyryl-CoA dehydrogenase: 124435226; acyl-CoA dehydrogenase: 124439515; short-chain 2-methylacyl-CoA dehydrogenase: 124443586.
Step 22: trans-Hex-2-enoyl-CoA <=> (S)-Hydroxyhexanoyl-CoA. (S)-Hydroxyhexanoyl-CoA <=> trans-Hex-2-enoyl-CoA + H2O (R04749, EC 4.2.1.17). Catalysed by enoyl-CoA hydratase: 124447800; enoyl-CoA hydratase / long-chain 3-hydroxyacyl-CoA dehydrogenase: 124450357.
Step 23: (S)-Hydroxyhexanoyl-CoA <=> 3-Oxohexanoyl-CoA. (S)-Hydroxyhexanoyl-CoA + NAD+ <=> 3-Oxohexanoyl-CoA + NADH + H+ (R04748, EC 1.1.1.211, 1.1.1.35). Catalysed by 3-hydroxyacyl-CoA dehydrogenase: 124459603; enoyl-CoA hydratase / long-chain 3-hydroxyacyl-CoA dehydrogenase: 124450357.
Step 24: 3-Oxohexanoyl-CoA <=> Butanoyl-CoA + Acetyl-CoA. Acetyl-CoA + Butanoyl-CoA <=> CoA + 3-Oxohexanoyl-CoA (R01177, EC 2.3.1.16, 2.3.1.9). Catalysed by acetyl-CoA C-acetyltransferase: 124442000, 124443083; acetyl-CoA acyltransferase 2: 124452550; acetyl-CoA acyltransferase: 124450739.
Step 25: Butanoyl-CoA => Crotonoyl-CoA. Butanoyl-CoA + FAD <=> FADH2 + Crotonoyl-CoA (R01175, EC 1.3.3.6, 1.3.8.1, 1.3.8.7). Catalysed by acyl-CoA oxidase: 124434946, 124438918, 124452833; butyryl-CoA dehydrogenase: 124435226; acyl-CoA dehydrogenase: 124439515; short-chain 2-methylacyl-CoA dehydrogenase: 124443586.
Step 26: Crotonoyl-CoA <=> (S)-3-Hydroxybutanoyl-CoA. (S)-3-Hydroxybutanoyl-CoA <=> Crotonoyl-CoA + H2O (R03026, EC 4.2.1.17). Catalysed by enoyl-CoA hydratase: 124447800; enoyl-CoA hydratase / long-chain 3-hydroxyacyl-CoA dehydrogenase: 124450357.
Step 27: (S)-3-Hydroxybutanoyl-CoA <=> Acetoacetyl-CoA. (S)-3-Hydroxybutanoyl-CoA + NAD+ <=> Acetoacetyl-CoA + NADH + H+ (R01975, EC 1.1.1.35). Catalysed by 3-hydroxyacyl-CoA dehydrogenase: 124459603.
Step 28: Acetoacetyl-CoA <=> Acetyl-CoA. 2 Acetyl-CoA <=> CoA + Acetoacetyl-CoA (R00238, EC 2.3.1.16, 2.3.1.9). Catalysed by acetyl-CoA C-acetyltransferase: 124442000, 124443083; acetyl-CoA acyltransferase 2: 124452550; acetyl-CoA acyltransferase: 124450739.

## Further reactions
  Hexadecanoic acid <=> Palmitoyl-CoA. ATP + Hexadecanoic acid + CoA <=> AMP + Palmitoyl-CoA + Diphosphate (R01280, EC 6.2.1.3). Catalysed by long-chain-fatty-acid---CoA ligase: 124433334, 124447764; long-chain-fatty-acid---CoA ligase: 124450677.
  L-Palmitoylcarnitine => Palmitoyl-CoA. Palmitoyl-CoA + L-Carnitine <=> CoA + L-Palmitoylcarnitine (R01923, EC 2.3.1.21). Catalysed by carnitine O-palmitoyltransferase 1, liver isoform: 124450417; carnitine O-palmitoyltransferase 2: 124434034; carnitine O-palmitoyltransferase 1, muscle isoform: 124438333.
  Glutaryl-CoA => Crotonoyl-CoA. Glutaryl-CoA + FAD <=> FADH2 + Crotonoyl-CoA + CO2 (R02487, EC 1.3.8.6). Catalysed by glutaryl-CoA dehydrogenase: 124444898.
  cis,cis-3,6-Dodecadienoyl-CoA <=> trans,cis-Lauro-2,6-dienoyl-CoA (R04756, EC 5.3.3.8). Catalysed by Delta3-Delta2-enoyl-CoA isomerase: 124449838.
  Primary alcohol <=> Aldehyde. Primary alcohol + NAD+ <=> Aldehyde + NADH + H+ (R00623, EC 1.1.1.1). Catalysed by S-(hydroxymethyl)glutathione dehydrogenase / alcohol dehydrogenase: 124455580.
  Aldehyde <=> Fatty acid. Aldehyde + NAD+ + H2O <=> Fatty acid + NADH + H+ (R00631, EC 1.2.1.3). Catalysed by aldehyde dehydrogenase (NAD+): 124438436, 124445547, 124445759, 124452954; aldehyde dehydrogenase family 9 member A1: 124439653; aldehyde dehydrogenase family 7 member A1: 124450242.

## Modules complete in this genome
  beta-Oxidation, acyl-CoA synthesis (M00086)
  beta-Oxidation (M00087)
